Root structure development

Organism: Setaria viridis
Source: Plant Reactome R-SVI-9640032; GO: root development (GO:0048364)

Inferred computationally, by protein orthology, from the curated rice pathway; names of forms and residue numbers follow that pathway's proteins.

Parent pathway: Vegetative structure development
Sub-pathways:
- Development of root hair
- Primary root development
- Crown root development
- Lateral root development
- Root elongation

Genes (sub-pathways included) (41): LOC117835693, LOC117837414, LOC117837485, LOC117838075, LOC117838614, LOC117838823, LOC117840094, LOC117840877, LOC117842392, LOC117843050, LOC117846588, LOC117848474, LOC117849541, LOC117849960, LOC117850737, LOC117852020, LOC117852185, LOC117852610, LOC117853260, LOC117854066, LOC117855244, LOC117855452, LOC117855462, LOC117855755, LOC117855886, LOC117855954, LOC117856018, LOC117856101, LOC117856578, LOC117857296, LOC117857347, LOC117857492, LOC117858118, LOC117859309, LOC117860545, LOC117862663, LOC117863689, LOC117865426, LOC117865956, LOC117867072, SEVIR_5G105200v2